Phenylacetate degradation in Salipiger marinus

Class: Aromatic compound metabolism. Proteins placed by automatic annotation (unreviewed entries).

Member: phenylacetate--CoA ligase (EC 6.2.1.30). Genes: SAMN04487993_102121 (A0A1G8RPV4)
  2-phenylacetate + ATP + CoA = phenylacetyl-CoA + AMP + diphosphate [RHEA:20956]
